# Arginine and proline metabolism - Pituophis catenifer annectens (San Diego gophersnake)
KEGG pathway pcae00330
Organism: Pituophis catenifer annectens (San Diego gophersnake) (Eukaryotes > Animals > Reptiles > Squamata)
Genes are placed on KEGG's reference pathway by orthology. The organism may not use every step.
Class: Metabolism > Amino acid metabolism

## Proline metabolism (module M00972, complete in this genome)
1) L-Ornithine <=> L-Glutamate 5-semialdehyde. L-Ornithine + 2-Oxoglutarate <=> L-Glutamate 5-semialdehyde + L-Glutamate (R00667, EC 2.6.1.13). Catalysed by ornithine--oxo-acid transaminase: OAT (139318010).
2) L-Glutamate 5-semialdehyde <=> (S)-1-Pyrroline-5-carboxylate. L-Glutamate 5-semialdehyde <=> (S)-1-Pyrroline-5-carboxylate + H2O (R03314). Non-enzymatic.
3) (S)-1-Pyrroline-5-carboxylate <=> L-Proline. L-Proline + NAD+ <=> (S)-1-Pyrroline-5-carboxylate + NADH + H+ (R01248, EC 1.5.1.2). Catalysed by pyrroline-5-carboxylate reductase: PYCR1 (139310510), PYCR3 (139315557). Alternatively: L-Proline + NADP+ <=> (S)-1-Pyrroline-5-carboxylate + NADPH + H+ (R01251, EC 1.5.1.2). Catalysed by pyrroline-5-carboxylate reductase: PYCR1, PYCR3.
4) L-Proline => (S)-1-Pyrroline-5-carboxylate. L-Proline + Quinone <=> (S)-1-Pyrroline-5-carboxylate + Hydroquinone (R01253, EC 1.5.5.2). Catalysed by proline dehydrogenase: PRODH (139322254).

## Creatine pathway (module M00047, complete in this genome)
1) L-Arginine <=> Guanidinoacetate. L-Arginine + Glycine <=> L-Ornithine + Guanidinoacetate (R00565, EC 2.1.4.1). Catalysed by glycine amidinotransferase: GATM (139324015).
2) Guanidinoacetate => Creatine. S-Adenosyl-L-methionine + Guanidinoacetate <=> S-Adenosyl-L-homocysteine + Creatine (R01883, EC 2.1.1.2). Catalysed by guanidinoacetate N-methyltransferase: GAMT (139317303).
3) Creatine => Phosphocreatine. ATP + Creatine <=> ADP + Phosphocreatine (R01881, EC 2.7.3.2). Catalysed by creatine kinase: CKB (139308124), CKMT2 (139313270), CKMT1A (139323808); creatine kinase M-type: CKM (139321285).
4) Phosphocreatine => Creatinine. Phosphocreatine <=> Creatinine + Orthophosphate (R07420). Non-enzymatic.

## Proline biosynthesis, glutamate => proline (module M00015, complete in this genome)
1) L-Glutamate => L-Glutamyl 5-phosphate. ATP + L-Glutamate <=> ADP + L-Glutamyl 5-phosphate (R00239, EC 2.7.2.11). Catalysed by delta-1-pyrroline-5-carboxylate synthetase: ALDH18A1 (139318836).
2) L-Glutamyl 5-phosphate => L-Glutamate 5-semialdehyde. L-Glutamate 5-semialdehyde + Orthophosphate + NADP+ <=> L-Glutamyl 5-phosphate + NADPH + H+ (R03313, EC 1.2.1.41). Catalysed by delta-1-pyrroline-5-carboxylate synthetase: ALDH18A1.
3) L-Glutamate 5-semialdehyde <=> (S)-1-Pyrroline-5-carboxylate. L-Glutamate 5-semialdehyde <=> (S)-1-Pyrroline-5-carboxylate + H2O (R03314). Non-enzymatic.
4) (S)-1-Pyrroline-5-carboxylate <=> L-Proline. Reaction R01251 (PYCR1, PYCR3), as in step 3 of module M00972.

## Polyamine biosynthesis, arginine => ornithine => putrescine (module M00134, complete in this genome)
1) L-Arginine => L-Ornithine. L-Arginine + H2O <=> L-Ornithine + Urea (R00551, EC 3.5.3.1). Catalysed by arginase: ARG2 (139312806).
2) L-Ornithine => Putrescine. L-Ornithine <=> Putrescine + CO2 (R00670, EC 4.1.1.17). Catalysed by ornithine decarboxylase: ODC1 (139308963).

## GABA biosynthesis, eukaryotes, putrescine => GABA (module M00135, complete in this genome)
1) Putrescine => N-Acetylputrescine. Reaction R01156. No gene is listed for this step.
2) N-Acetylputrescine => N4-Acetylaminobutanal. N-Acetylputrescine + H2O + Oxygen <=> N4-Acetylaminobutanal + Ammonia + Hydrogen peroxide (R04025, EC 1.4.3.4). Catalysed by monoamine oxidase: 139316631.
3) N4-Acetylaminobutanal => 4-Acetamidobutanoate. N4-Acetylaminobutanal + NAD+ + H2O <=> 4-Acetamidobutanoate + NADH + H+ (R05050, EC 1.2.1.3). Catalysed by aldehyde dehydrogenase (NAD+): 139308456, ALDH2 (139321609); aldehyde dehydrogenase family 9 member A1: 139314897; aldehyde dehydrogenase family 7 member A1: ALDH7A1 (139311289).
4) 4-Acetamidobutanoate => 4-Aminobutanoate. Reaction R01987. No gene is listed for this step.

## Polyamine biosynthesis, arginine => agmatine => putrescine => spermidine (module M00133, partly present)
1) L-Arginine => Agmatine. L-Arginine <=> Agmatine + CO2 (R00566, EC 4.1.1.19). Catalysed by arginine decarboxylase: AZIN2 (139320807).
2) Agmatine => Putrescine. Reaction R01157. No gene is listed for this step.
3) New starting compound: S-Adenosyl-L-methionine => S-Adenosylmethioninamine. S-Adenosyl-L-methionine + H+ <=> S-Adenosylmethioninamine + CO2 (R00178, EC 4.1.1.50). Catalysed by S-adenosylmethionine decarboxylase: AMD1 (139308878).
4) S-Adenosylmethioninamine + Putrescine => Spermidine. S-Adenosylmethioninamine + Putrescine <=> 5'-Methylthioadenosine + Spermidine (R01920, EC 2.5.1.16). Catalysed by spermidine synthase: SRM (139326062).

## Further reactions
L-Glutamate 5-semialdehyde => L-Glutamate. L-Glutamate 5-semialdehyde + NADP+ + H2O <=> L-Glutamate + NADPH + H+ (R13148, EC 1.2.1.88). Catalysed by 1-pyrroline-5-carboxylate dehydrogenase: ALDH4A1 (139326004).
L-Arginine => N(omega)-Hydroxyarginine. L-Arginine + Oxygen + NADPH + H+ <=> N(omega)-Hydroxyarginine + NADP+ + H2O (R00558, EC 1.14.13.39). Catalysed by nitric-oxide synthase, brain: NOS1 (139322333); nitric-oxide synthase, inducible: NOS2 (139318128); nitric-oxide synthase, endothelial: NOS3 (139317531).
N(omega)-Hydroxyarginine => Nitric oxide. NADPH + 2 N(omega)-Hydroxyarginine + 2 Oxygen + H+ <=> NADP+ + 2 Nitric oxide + 2 L-Citrulline + 2 H2O (R00111, EC 1.14.13.39). Catalysed by nitric-oxide synthase, brain: NOS1; nitric-oxide synthase, inducible: NOS2; nitric-oxide synthase, endothelial: NOS3.
4-Guanidinobutanoate <=> 4-Aminobutanoate. 4-Guanidinobutanoate + H2O <=> 4-Aminobutanoate + Urea (R01990, EC 3.5.3.7). Catalysed by taurocyamine/4-guanidinobutanoate/3-guanidinopropanoate hydrolase: AGMAT (139325961).
4-Aminobutanoate => 4-Guanidinobutanoate. L-Arginine + 4-Aminobutanoate <=> L-Ornithine + 4-Guanidinobutanoate (R01989, EC 2.1.4.1). Catalysed by glycine amidinotransferase: GATM.
4-Aminobutanoate <=> Homocarnosine. ATP + L-Histidine + 4-Aminobutanoate <=> ADP + Orthophosphate + Homocarnosine (R01991, EC 6.3.2.11). Catalysed by carnosine synthase: CARNS1 (139327300).
4-Aminobutanoate => Homocarnosine. Homocarnosine + H2O <=> 4-Aminobutanoate + L-Histidine (R01992, EC 3.4.13.18, 3.4.13.20). Catalysed by beta-Ala-His dipeptidase: 139315922; cytosolic nonspecific dipeptidase: CNDP2 (139314774).
Putrescine => 4-Aminobutyraldehyde. Putrescine + Oxygen + H2O <=> 4-Aminobutyraldehyde + Ammonia + Hydrogen peroxide (R01151, EC 1.4.3.22). Catalysed by diamine oxidase: AOC1 (139317534).
4-Aminobutyraldehyde => 4-Aminobutanoate. 4-Aminobutyraldehyde + NADP+ + H2O <=> 4-Aminobutanoate + NADPH + H+ (R01986, EC 1.2.1.3). Catalysed by aldehyde dehydrogenase (NAD+): 139308456, ALDH2; aldehyde dehydrogenase family 9 member A1: 139314897; aldehyde dehydrogenase family 7 member A1: ALDH7A1.
4-Aminobutyraldehyde => 4-Aminobutanoate. 4-Aminobutyraldehyde + NAD+ + H2O <=> 4-Aminobutanoate + NADH + H+ (R02549, EC 1.2.1.3). Catalysed by aldehyde dehydrogenase (NAD+): 139308456, ALDH2; aldehyde dehydrogenase family 9 member A1: 139314897; aldehyde dehydrogenase family 7 member A1: ALDH7A1.
Putrescine => N-Acetylputrescine. Acetyl-CoA + Putrescine <=> CoA + N-Acetylputrescine (R01154, EC 2.3.1.57). Catalysed by diamine N-acetyltransferase: 139324961.
S-Adenosylmethioninamine + Spermidine => Spermine. S-Adenosylmethioninamine + Spermidine <=> 5'-Methylthioadenosine + Spermine (R02869, EC 2.5.1.22). Catalysed by spermine synthase: SMS (139317082).
L-Glutamate 5-semialdehyde => L-Glutamate. L-Glutamate 5-semialdehyde + NAD+ + H2O <=> L-Glutamate + NADH + H+ (R00245, EC 1.2.1.88). Catalysed by 1-pyrroline-5-carboxylate dehydrogenase: ALDH4A1.
(S)-1-Pyrroline-5-carboxylate => L-Glutamate. (S)-1-Pyrroline-5-carboxylate + NAD+ + 2 H2O <=> L-Glutamate + NADH + H+ (R00707, EC 1.2.1.88). Catalysed by 1-pyrroline-5-carboxylate dehydrogenase: ALDH4A1.
L-Proline => Hydroxyproline. L-Proline + 2-Oxoglutarate + Oxygen <=> Hydroxyproline + Succinate + CO2 (R01252, EC 1.14.11.2). Catalysed by prolyl 4-hydroxylase: P4HA2 (139309722), P4HA3 (139316840), P4HA1 (139318218).
L-1-Pyrroline-3-hydroxy-5-carboxylate => Hydroxyproline. Hydroxyproline + NAD+ <=> L-1-Pyrroline-3-hydroxy-5-carboxylate + NADH + H+ (R03291, EC 1.5.1.2). Catalysed by pyrroline-5-carboxylate reductase: PYCR1, PYCR3.
L-1-Pyrroline-3-hydroxy-5-carboxylate => Hydroxyproline. Hydroxyproline + NADP+ <=> L-1-Pyrroline-3-hydroxy-5-carboxylate + NADPH + H+ (R03293, EC 1.5.1.2). Catalysed by pyrroline-5-carboxylate reductase: PYCR1, PYCR3.
L-4-Hydroxyglutamate semialdehyde => L-erythro-4-Hydroxyglutamate. L-erythro-4-Hydroxyglutamate + NADH + H+ <=> L-4-Hydroxyglutamate semialdehyde + NAD+ + H2O (R05051, EC 1.2.1.88). Catalysed by 1-pyrroline-5-carboxylate dehydrogenase: ALDH4A1.
L-erythro-4-Hydroxyglutamate => (4R)-4-Hydroxy-2-oxoglutarate. L-erythro-4-Hydroxyglutamate + 2-Oxoglutarate <=> (4R)-4-Hydroxy-2-oxoglutarate + L-Glutamate (R05052, EC 2.6.1.1). Catalysed by aspartate aminotransferase, cytoplasmic: GOT1 (139318114), GOT1L1 (139323156); aspartate aminotransferase, mitochondrial: GOT2 (139323754).
(4R)-4-Hydroxy-2-oxoglutarate => Glyoxylate + Pyruvate. (4R)-4-Hydroxy-2-oxoglutarate <=> Pyruvate + Glyoxylate (R00471, EC 4.1.3.16). Catalysed by 4-hydroxy-2-oxoglutarate aldolase: HOGA1 (139318350).
L-1-Pyrroline-3-hydroxy-5-carboxylate => L-erythro-4-Hydroxyglutamate. L-1-Pyrroline-3-hydroxy-5-carboxylate + NAD+ + 2 H2O <=> L-erythro-4-Hydroxyglutamate + NADH + H+ (R04444, EC 1.2.1.88). Catalysed by 1-pyrroline-5-carboxylate dehydrogenase: ALDH4A1.
L-1-Pyrroline-3-hydroxy-5-carboxylate => L-erythro-4-Hydroxyglutamate. L-1-Pyrroline-3-hydroxy-5-carboxylate + NADP+ + 2 H2O <=> L-erythro-4-Hydroxyglutamate + NADPH + H+ (R04445, EC 1.2.1.88). Catalysed by 1-pyrroline-5-carboxylate dehydrogenase: ALDH4A1.
D-Proline => 1-Pyrroline-2-carboxylate. D-Proline + Oxygen <=> 1-Pyrroline-2-carboxylate + Hydrogen peroxide (R02894, EC 1.4.3.3). Catalysed by D-amino-acid oxidase: DAO (139321776).
Peptide => L-Proline. Peptide + H2O <=> L-Proline + Peptide (R00135, EC 3.4.11.5). Catalysed by cytosol aminopeptidase: LAP3 (139320094).
trans-3-Hydroxy-L-proline => 1-Pyrroline-2-carboxylate. trans-3-Hydroxy-L-proline <=> 1-Pyrroline-2-carboxylate + H2O (R04374, EC 4.2.1.77). Catalysed by trans-L-3-hydroxyproline dehydratase: L3HYPDH (139308173).

## Modules complete in this genome
Polyamine biosynthesis, arginine => ornithine => putrescine (M00134)
GABA biosynthesis, eukaryotes, putrescine => GABA (M00135)
Creatine pathway (M00047)
Proline biosynthesis, glutamate => proline (M00015)
Proline degradation, proline => glutamate (M00970)
Proline metabolism (M00972)
